# External stimuli response > light > red/far red light > substrate adaptor module of CUL4-DDB1 ubiquitin ligase complex > regulator component SPA

Organism: Brassica rapa
Source: MapMan bin assignment (PLAZA 5.0)

Genes assigned to this bin (5):
- BraA01t03919Z
- BraA03t11774Z
- BraA05t19142Z
- BraA05t22234Z
- BraA09t38375Z

Identifier: 26.1.1.3.2
Parent bin: External stimuli response > light > red/far red light > substrate adaptor module of CUL4-DDB1 ubiquitin ligase complex
